Fatty acid biosynthesis - Helicobacter ailurogastricus
KEGG pathway hail00061
Organism: Helicobacter ailurogastricus (Prokaryotes > Bacteria > Campylobacterota > Helicobacter)
Projected from a reference pathway through KEGG orthologs, so not all of it need apply to this organism.
Class: Metabolism > Lipid metabolism

[Fatty acid biosynthesis, initiation (module M00082, complete in this genome)]
1) Acetyl-CoA <=> Malonyl-CoA. ATP + Acetyl-CoA + HCO3- <=> ADP + Orthophosphate + Malonyl-CoA (R00742, EC 6.4.1.2). Catalysed by acetyl-CoA carboxylase, biotin carboxylase subunit: ASB7_01870, ASB7_05000; acetyl-CoA carboxylase carboxyl transferase subunit alpha: accA (ASB7_05090); acetyl-CoA carboxylase carboxyl transferase subunit beta: accD (ASB7_11060); acetyl-CoA carboxylase biotin carboxyl carrier protein: ASB7_01880, ASB7_05010.
2) Malonyl-CoA => Malonyl-[acyl-carrier protein]. Malonyl-CoA + Acyl-carrier protein <=> CoA + Malonyl-[acyl-carrier protein] (R01626, EC 2.3.1.39). Catalysed by [acyl-carrier-protein] S-malonyltransferase: ASB7_06630.
3) From the substrate of step 1: Acetyl-CoA => Acetyl-[acyl-carrier protein]. Reaction R01624. No gene is listed for this step.
4) Acetyl-[acyl-carrier protein] + Malonyl-[acyl-carrier protein] => Acetoacetyl-[acp]. Acetyl-[acyl-carrier protein] + Malonyl-[acyl-carrier protein] <=> Acetoacetyl-[acp] + CO2 + Acyl-carrier protein (R04355, EC 2.3.1.179). Catalysed by 3-oxoacyl-[acyl-carrier-protein] synthase II: ASB7_05100.
- Alternative to steps 3-4: Acetyl-CoA + Malonyl-[acyl-carrier protein] => Acetoacetyl-[acp]. Acetyl-CoA + Malonyl-[acyl-carrier protein] <=> Acetoacetyl-[acp] + CoA + CO2 (R10707, EC 2.3.1.180). Catalysed by 3-oxoacyl-[acyl-carrier-protein] synthase III: fabH (ASB7_05970).

[Further reactions]
- Acetoacetyl-[acp] <=> (3R)-3-Hydroxybutanoyl-[acyl-carrier protein]. (3R)-3-Hydroxybutanoyl-[acyl-carrier protein] + NADP+ <=> Acetoacetyl-[acp] + NADPH + H+ (R04533, EC 1.1.1.100). Catalysed by 3-oxoacyl-[acyl-carrier protein] reductase: fabG (ASB7_05120).
- (3R)-3-Hydroxybutanoyl-[acyl-carrier protein] <=> But-2-enoyl-[acyl-carrier protein]. (3R)-3-Hydroxybutanoyl-[acyl-carrier protein] <=> But-2-enoyl-[acyl-carrier protein] + H2O (R04428, EC 4.2.1.59). Catalysed by 3-hydroxyacyl-[acyl-carrier-protein] dehydratase: fabZ (ASB7_15330).
- Butyryl-[acp] + Malonyl-[acyl-carrier protein] => 3-Oxohexanoyl-[acp]. Butyryl-[acp] + Malonyl-[acyl-carrier protein] <=> 3-Oxohexanoyl-[acp] + CO2 + Acyl-carrier protein (R04952, EC 2.3.1.179). Catalysed by 3-oxoacyl-[acyl-carrier-protein] synthase II: ASB7_05100.
- 3-Oxohexanoyl-[acp] <=> (3R)-3-Hydroxyhexanoyl-[acyl-carrier protein]. (3R)-3-Hydroxyhexanoyl-[acyl-carrier protein] + NADP+ <=> 3-Oxohexanoyl-[acp] + NADPH + H+ (R04953, EC 1.1.1.100). Catalysed by 3-oxoacyl-[acyl-carrier protein] reductase: fabG.
- (3R)-3-Hydroxyhexanoyl-[acyl-carrier protein] <=> trans-Hex-2-enoyl-[acp]. (3R)-3-Hydroxyhexanoyl-[acyl-carrier protein] <=> trans-Hex-2-enoyl-[acp] + H2O (R04954, EC 4.2.1.59). Catalysed by 3-hydroxyacyl-[acyl-carrier-protein] dehydratase: fabZ.
- Hexanoyl-[acp] + Malonyl-[acyl-carrier protein] => 3-Oxooctanoyl-[acp]. Hexanoyl-[acp] + Malonyl-[acyl-carrier protein] <=> 3-Oxooctanoyl-[acp] + CO2 + Acyl-carrier protein (R04957, EC 2.3.1.179). Catalysed by 3-oxoacyl-[acyl-carrier-protein] synthase II: ASB7_05100.
- 3-Oxooctanoyl-[acp] <=> (3R)-3-Hydroxyoctanoyl-[acyl-carrier protein]. (3R)-3-Hydroxyoctanoyl-[acyl-carrier protein] + NADP+ <=> 3-Oxooctanoyl-[acp] + NADPH + H+ (R04536, EC 1.1.1.100). Catalysed by 3-oxoacyl-[acyl-carrier protein] reductase: fabG.
- (3R)-3-Hydroxyoctanoyl-[acyl-carrier protein] <=> trans-Oct-2-enoyl-[acp]. (3R)-3-Hydroxyoctanoyl-[acyl-carrier protein] <=> trans-Oct-2-enoyl-[acp] + H2O (R04537, EC 4.2.1.59). Catalysed by 3-hydroxyacyl-[acyl-carrier-protein] dehydratase: fabZ.
- Octanoyl-[acp] + Malonyl-[acyl-carrier protein] => 3-Oxodecanoyl-[acp]. Octanoyl-[acp] + Malonyl-[acyl-carrier protein] <=> 3-Oxodecanoyl-[acp] + CO2 + Acyl-carrier protein (R04960, EC 2.3.1.179). Catalysed by 3-oxoacyl-[acyl-carrier-protein] synthase II: ASB7_05100.
- 3-Oxodecanoyl-[acp] <=> (3R)-3-Hydroxydecanoyl-[acyl-carrier protein]. (3R)-3-Hydroxydecanoyl-[acyl-carrier protein] + NADP+ <=> 3-Oxodecanoyl-[acp] + NADPH (R04534, EC 1.1.1.100). Catalysed by 3-oxoacyl-[acyl-carrier protein] reductase: fabG.
- (3R)-3-Hydroxydecanoyl-[acyl-carrier protein] <=> trans-Dec-2-enoyl-[acp]. (3R)-3-Hydroxydecanoyl-[acyl-carrier protein] <=> trans-Dec-2-enoyl-[acp] + H2O (R04535, EC 4.2.1.59). Catalysed by 3-hydroxyacyl-[acyl-carrier-protein] dehydratase: fabZ.
- Decanoyl-[acp] + Malonyl-[acyl-carrier protein] => 3-Oxododecanoyl-[acp]. Decanoyl-[acp] + Malonyl-[acyl-carrier protein] <=> 3-Oxododecanoyl-[acp] + CO2 + Acyl-carrier protein (R04963, EC 2.3.1.179). Catalysed by 3-oxoacyl-[acyl-carrier-protein] synthase II: ASB7_05100.
- 3-Oxododecanoyl-[acp] <=> (3R)-3-Hydroxydodecanoyl-[acyl-carrier protein]. (3R)-3-Hydroxydodecanoyl-[acyl-carrier protein] + NADP+ <=> 3-Oxododecanoyl-[acp] + NADPH + H+ (R04964, EC 1.1.1.100). Catalysed by 3-oxoacyl-[acyl-carrier protein] reductase: fabG.
- (3R)-3-Hydroxydodecanoyl-[acyl-carrier protein] <=> trans-Dodec-2-enoyl-[acp]. (3R)-3-Hydroxydodecanoyl-[acyl-carrier protein] <=> trans-Dodec-2-enoyl-[acp] + H2O (R04965, EC 4.2.1.59). Catalysed by 3-hydroxyacyl-[acyl-carrier-protein] dehydratase: fabZ.
- Dodecanoyl-[acyl-carrier protein] + Malonyl-[acyl-carrier protein] => 3-Oxotetradecanoyl-[acp]. Dodecanoyl-[acyl-carrier protein] + Malonyl-[acyl-carrier protein] <=> 3-Oxotetradecanoyl-[acp] + CO2 + Acyl-carrier protein (R04726, EC 2.3.1.179). Catalysed by 3-oxoacyl-[acyl-carrier-protein] synthase II: ASB7_05100.
- 3-Oxotetradecanoyl-[acp] <=> (3R)-3-Hydroxytetradecanoyl-[acyl-carrier protein]. (3R)-3-Hydroxytetradecanoyl-[acyl-carrier protein] + NADP+ <=> 3-Oxotetradecanoyl-[acp] + NADPH + H+ (R04566, EC 1.1.1.100). Catalysed by 3-oxoacyl-[acyl-carrier protein] reductase: fabG.
- (3R)-3-Hydroxytetradecanoyl-[acyl-carrier protein] <=> trans-Tetradec-2-enoyl-[acp]. (3R)-3-Hydroxytetradecanoyl-[acyl-carrier protein] <=> trans-Tetradec-2-enoyl-[acp] + H2O (R04568, EC 4.2.1.59). Catalysed by 3-hydroxyacyl-[acyl-carrier-protein] dehydratase: fabZ.
- Tetradecanoyl-[acp] + Malonyl-[acyl-carrier protein] => 3-Oxohexadecanoyl-[acp]. Tetradecanoyl-[acp] + Malonyl-[acyl-carrier protein] <=> 3-Oxohexadecanoyl-[acp] + CO2 + Acyl-carrier protein (R04968, EC 2.3.1.179). Catalysed by 3-oxoacyl-[acyl-carrier-protein] synthase II: ASB7_05100.
- 3-Oxohexadecanoyl-[acp] <=> (3R)-3-Hydroxypalmitoyl-[acyl-carrier protein]. (3R)-3-Hydroxypalmitoyl-[acyl-carrier protein] + NADP+ <=> 3-Oxohexadecanoyl-[acp] + NADPH + H+ (R04543, EC 1.1.1.100). Catalysed by 3-oxoacyl-[acyl-carrier protein] reductase: fabG.
- (3R)-3-Hydroxypalmitoyl-[acyl-carrier protein] <=> trans-Hexadec-2-enoyl-[acp]. (3R)-3-Hydroxypalmitoyl-[acyl-carrier protein] <=> trans-Hexadec-2-enoyl-[acp] + H2O (R04544, EC 4.2.1.59). Catalysed by 3-hydroxyacyl-[acyl-carrier-protein] dehydratase: fabZ.
- Acyl-[acyl-carrier protein] + Malonyl-[acyl-carrier protein] => 3-Oxoacyl-[acyl-carrier protein]. Acyl-[acyl-carrier protein] + Malonyl-[acyl-carrier protein] <=> 3-Oxoacyl-[acyl-carrier protein] + CO2 + Acyl-carrier protein (R02768, EC 2.3.1.179). Catalysed by 3-oxoacyl-[acyl-carrier-protein] synthase II: ASB7_05100.
- 3-Oxoacyl-[acyl-carrier protein] <=> (3R)-3-Hydroxyacyl-[acyl-carrier protein]. (3R)-3-Hydroxyacyl-[acyl-carrier protein] + NADP+ <=> 3-Oxoacyl-[acyl-carrier protein] + NADPH + H+ (R02767, EC 1.1.1.100). Catalysed by 3-oxoacyl-[acyl-carrier protein] reductase: fabG.
- (3R)-3-Hydroxyacyl-[acyl-carrier protein] <=> trans-2,3-Dehydroacyl-[acyl-carrier protein]. (3R)-3-Hydroxyacyl-[acyl-carrier protein] <=> trans-2,3-Dehydroacyl-[acyl-carrier protein] + H2O (R10208, EC 4.2.1.59). Catalysed by 3-hydroxyacyl-[acyl-carrier-protein] dehydratase: fabZ.
- Hexadecanoyl-[acp] + Malonyl-[acyl-carrier protein] => 3-Oxostearoyl-[acp]. Hexadecanoyl-[acp] + Malonyl-[acyl-carrier protein] <=> 3-Oxostearoyl-[acp] + Acyl-carrier protein + CO2 (R07762, EC 2.3.1.179). Catalysed by 3-oxoacyl-[acyl-carrier-protein] synthase II: ASB7_05100.
- 3-Oxostearoyl-[acp] <=> (3R)-3-Hydroxyoctadecanoyl-[acyl-carrier protein]. 3-Oxostearoyl-[acp] + NADPH + H+ <=> (3R)-3-Hydroxyoctadecanoyl-[acyl-carrier protein] + NADP+ (R07763, EC 1.1.1.100). Catalysed by 3-oxoacyl-[acyl-carrier protein] reductase: fabG.
- (3R)-3-Hydroxyoctadecanoyl-[acyl-carrier protein] <=> (2E)-Octadecenoyl-[acp]. (3R)-3-Hydroxyoctadecanoyl-[acyl-carrier protein] <=> (2E)-Octadecenoyl-[acp] + H2O (R07764, EC 2.3.1.-, 4.2.1.-). Catalysed by 3-hydroxyacyl-[acyl-carrier-protein] dehydratase: fabZ.

[Compounds on the reference map, across all species]
Acetyl-CoA; Malonyl-CoA; Palmitoyl-CoA; Acyl-[acyl-carrier protein]; Acyl-carrier protein; Hexadecanoic acid; Malonate; Long-chain fatty acid; 3-Oxoacyl-[acyl-carrier protein]; trans-2,3-Dehydroacyl-[acyl-carrier protein]; (9Z)-Octadecenoic acid; Oleoyl-[acyl-carrier protein]; Malonyl-[acyl-carrier protein]; (3R)-3-Hydroxyacyl-[acyl-carrier protein]; Octadecanoic acid; Decanoic acid; Dodecanoic acid; Long-chain acyl-CoA; Acetyl-[acyl-carrier protein]; Octadecanoyl-[acyl-carrier protein]; cis-Dec-3-enoyl-[acp]; But-2-enoyl-[acyl-carrier protein]; (3R)-3-Hydroxybutanoyl-[acyl-carrier protein]; (3R)-3-Hydroxydecanoyl-[acyl-carrier protein]; (3R)-3-Hydroxyoctanoyl-[acyl-carrier protein]; (3R)-3-Hydroxypalmitoyl-[acyl-carrier protein]; (3R)-3-Hydroxytetradecanoyl-[acyl-carrier protein]; Dodecanoyl-[acyl-carrier protein]; Acetoacetyl-[acp]; Butyryl-[acp]; 3-Oxohexanoyl-[acp]; (3R)-3-Hydroxyhexanoyl-[acyl-carrier protein]; trans-Hex-2-enoyl-[acp]; Hexanoyl-[acp]; 3-Oxooctanoyl-[acp]; trans-Oct-2-enoyl-[acp]; Octanoyl-[acp]; 3-Oxodecanoyl-[acp]; trans-Dec-2-enoyl-[acp]; Decanoyl-[acp]; 3-Oxododecanoyl-[acp]; (3R)-3-Hydroxydodecanoyl-[acyl-carrier protein]; trans-Dodec-2-enoyl-[acp]; 3-Oxotetradecanoyl-[acp]; trans-Tetradec-2-enoyl-[acp]; Tetradecanoyl-[acp]; 3-Oxohexadecanoyl-[acp]; trans-Hexadec-2-enoyl-[acp]; Hexadecanoyl-[acp]; Octanoic acid; Tetradecanoic acid; (9Z)-Hexadecenoic acid; 3-Oxostearoyl-[acp]; (3R)-3-Hydroxyoctadecanoyl-[acyl-carrier protein]; (2E)-Octadecenoyl-[acp]; Hexadecenoyl-[acyl-carrier protein]; Long-chain acyl-[acyl-carrier protein]; n-7 Unsaturated acyl-[acyl-carrier protein]

[Modules complete in this genome]
- Fatty acid biosynthesis, initiation (M00082)

[Related pathways]
- Citrate cycle (TCA cycle); Fatty acid degradation; Mycolic acid biosynthesis; beta-Alanine metabolism; Glycerolipid metabolism; Glycerophospholipid metabolism; Pyruvate metabolism
